L-valine degradation in Streptomyces seoulensis

Class: Amino-acid degradation. Proteins placed by automatic annotation (unreviewed entries).

Member: valine dehydrogenase (NAD(+)) (EC 1.4.1.23). Genes: D0Z67_13810 (A0A4P6TWT6)
  L-valine + NAD(+) + H2O = 3-methyl-2-oxobutanoate + NH4(+) + NADH + H(+) [RHEA:30763]
